MapMan bin: External stimuli response > virus > virus infection
Species: Vaccinium macrocarpon
Database: MapMan bin assignment (PLAZA 5.0)
Identifier: 26.11.3
Parent bin: External stimuli response > virus
Child terms with annotated genes: External stimuli response > virus > virus infection > susceptibility factor (EXA1) (1); External stimuli response > virus > virus infection > resistance factor (BTR1) (1)

External stimuli response > virus > virus infection > susceptibility factor (EXA1) (1):
- vmacro04519

External stimuli response > virus > virus infection > resistance factor (BTR1) (1):
- vmacro10262
